Aminobenzoate degradation in Penicillium polonicum
Subsystem of Ppolonicum (Penicillium-GEMs), a genome-scale metabolic model of Penicillium polonicum. It holds 3 reactions and 3 genes.
The model file names no subsystems; reactions are grouped by the subsystem or pathway that their identifiers have in BiGG, VMH, KEGG or MetaCyc, so a group may be only a fragment of its pathway.

1. no name ENZRXN-20728 (1.1.3.38-RXN)
   oxygen + vanillyl alcohol -> hydrogen peroxide + vanillin  (CCO-CYTOSOL)
   Genes: PENSP4T00000002968

2. no name ENZRXN-20851 (4-NITROPHENYLPHOSPHATASE-RXN)
   4-nitrophenyl phosphate + H2O -> 4-nitrophenol + phosphate + H+  (CCO-PERI-BAC)
   Genes: PENSP4T00000002377

3. no name _3.5.1.86-RXN (3.5.1.86-RXN)
   H2O + (R)-mandelamide <-> ammonium + (R)-mandelate  (CCO-CYTOSOL)
   Genes: PENSP4T00000004824

Genes: PENSP4T00000002968, PENSP4T00000002377, PENSP4T00000004824